Pyruvate metabolism - Mangrovimonas sp. YM274
KEGG pathway mang00620
Organism: Mangrovimonas sp. YM274 (Prokaryotes > Bacteria > Bacteroidota > Mangrovimonas)
Derived from the reference map by orthology, which does not show that the pathway is active here.
Class: Metabolism > Carbohydrate metabolism

Pyruvate oxidation, pyruvate => acetyl-CoA (module M00307, complete in this genome)
1) Pyruvate + Thiamin diphosphate => 2-(alpha-Hydroxyethyl)thiamine diphosphate. Pyruvate + Thiamin diphosphate <=> 2-(alpha-Hydroxyethyl)thiamine diphosphate + CO2 (R00014, EC 1.2.4.1). Catalysed by pyruvate dehydrogenase E1 component subunit alpha: pdhA (RBH95_04665); pyruvate dehydrogenase E1 component subunit beta: RBH95_03885.
2) 2-(alpha-Hydroxyethyl)thiamine diphosphate + Enzyme N6-(lipoyl)lysine <=> [Dihydrolipoyllysine-residue acetyltransferase] S-acetyldihydrolipoyllysine + Thiamin diphosphate (R03270, EC 1.2.4.1). Catalysed by pyruvate dehydrogenase E1 component subunit alpha: pdhA; pyruvate dehydrogenase E1 component subunit beta: RBH95_03885.
3) [Dihydrolipoyllysine-residue acetyltransferase] S-acetyldihydrolipoyllysine <=> Acetyl-CoA + Enzyme N6-(dihydrolipoyl)lysine. Acetyl-CoA + Enzyme N6-(dihydrolipoyl)lysine <=> CoA + [Dihydrolipoyllysine-residue acetyltransferase] S-acetyldihydrolipoyllysine (R02569, EC 2.3.1.12). Catalysed by pyruvate dehydrogenase E2 component (dihydrolipoyllysine-residue acetyltransferase): RBH95_04670.
* Alternative to steps 1-3: Pyruvate => Acetyl-CoA. Pyruvate + CoA + NAD+ <=> Acetyl-CoA + CO2 + NADH + H+ (R00209, EC 1.2.1.104). Catalysed by pyruvate dehydrogenase E1 component subunit alpha: pdhA; pyruvate dehydrogenase E1 component subunit beta: RBH95_03885; dihydrolipoyl dehydrogenase: lpdA (RBH95_08405), lpdA (RBH95_10405); pyruvate dehydrogenase E2 component (dihydrolipoyllysine-residue acetyltransferase): RBH95_04670.
4) Enzyme N6-(dihydrolipoyl)lysine <=> Enzyme N6-(lipoyl)lysine. Enzyme N6-(dihydrolipoyl)lysine + NAD+ <=> Enzyme N6-(lipoyl)lysine + NADH + H+ (R07618, EC 1.8.1.4). Catalysed by dihydrolipoyl dehydrogenase: lpdA.

Phosphate acetyltransferase-acetate kinase pathway, acetyl-CoA => acetate (module M00579, complete in this genome)
1) Acetyl-CoA <=> Acetyl phosphate. Acetyl-CoA + Orthophosphate <=> CoA + Acetyl phosphate (R00230, EC 2.3.1.8). Catalysed by phosphate acetyltransferase: pta (RBH95_13125).
2) Acetyl phosphate <=> Acetate. ATP + Acetate <=> ADP + Acetyl phosphate (R00315, EC 2.7.2.1). Catalysed by acetate kinase: RBH95_13120.

CAM (Crassulacean acid metabolism), dark (module M00168, complete in this genome)
1) Phosphoenolpyruvate + CO2 => Oxaloacetate. Orthophosphate + Oxaloacetate <=> H2O + Phosphoenolpyruvate + CO2 (R00345, EC 4.1.1.31). Catalysed by phosphoenolpyruvate carboxylase: RBH95_04005, RBH95_08005.
2) Oxaloacetate <=> (S)-Malate. (S)-Malate + NAD+ <=> Oxaloacetate + NADH + H+ (R00342, EC 1.1.1.37). Catalysed by malate dehydrogenase: mdh (RBH95_12420).

CAM (Crassulacean acid metabolism), light (module M00169, complete in this genome)
1) (S)-Malate <=> Pyruvate + CO2. (S)-Malate + NADP+ <=> Pyruvate + CO2 + NADPH + H+ (R00216, EC 1.1.1.40). Catalysed by malate dehydrogenase (oxaloacetate-decarboxylating)(NADP+): RBH95_03275.
2) Pyruvate <=> Phosphoenolpyruvate. ATP + Pyruvate + Orthophosphate <=> AMP + Phosphoenolpyruvate + Diphosphate (R00206, EC 2.7.9.1). Catalysed by pyruvate, orthophosphate dikinase: ppdK (RBH95_06130).

Further reactions
* Phosphoenolpyruvate => Pyruvate. ATP + Pyruvate <=> ADP + Phosphoenolpyruvate (R00200, EC 2.7.1.40). Catalysed by pyruvate kinase: pyk (RBH95_01890), RBH95_09930.
* Acetyl-CoA + Formate <=> Pyruvate. Acetyl-CoA + Formate <=> CoA + Pyruvate (R00212, EC 2.3.1.54). Catalysed by formate C-acetyltransferase: pflB (RBH95_13285).
* Acetate <=> Acetyl adenylate. ATP + Acetate <=> Diphosphate + Acetyl adenylate (R00316, EC 6.2.1.1). Catalysed by acetyl-CoA synthetase: acs (RBH95_08335).
* Acetyl adenylate <=> Acetyl-CoA. Acetyl adenylate + CoA <=> AMP + Acetyl-CoA (R00236, EC 6.2.1.1). Catalysed by acetyl-CoA synthetase: acs.
* Acetyl-CoA => Acetoacetyl-CoA. 2 Acetyl-CoA <=> CoA + Acetoacetyl-CoA (R00238, EC 2.3.1.9). Catalysed by acetyl-CoA C-acetyltransferase: RBH95_09665.
* Acetyl-CoA => Malonyl-CoA. ATP + Acetyl-CoA + HCO3- <=> ADP + Orthophosphate + Malonyl-CoA (R00742, EC 6.4.1.2). Catalysed by acetyl-CoA carboxylase, biotin carboxylase subunit: accC (RBH95_01675), accC (RBH95_09875); acetyl-CoA carboxylase carboxyl transferase subunit alpha: RBH95_10980; acetyl-CoA carboxylase carboxyl transferase subunit beta: accD (RBH95_14855); acetyl-CoA carboxylase biotin carboxyl carrier protein: accB (RBH95_01670).
* Acetyl-CoA => alpha-Isopropylmalate. alpha-Isopropylmalate + CoA <=> Acetyl-CoA + 3-Methyl-2-oxobutanoic acid + H2O (R01213, EC 2.3.3.13). Catalysed by 2-isopropylmalate synthase: RBH95_04130.
* Oxaloacetate <=> Phosphoenolpyruvate. ATP + Oxaloacetate <=> ADP + Phosphoenolpyruvate + CO2 (R00341, EC 4.1.1.49). Catalysed by phosphoenolpyruvate carboxykinase (ATP): pckA (RBH95_02885), pckA (RBH95_12105).
* Phosphoenolpyruvate => Pyruvate. Nucleoside triphosphate + Pyruvate <=> NDP + Phosphoenolpyruvate (R02320, EC 2.7.1.40). Catalysed by pyruvate kinase: pyk, RBH95_09930.
* Oxaloacetate => Pyruvate. Oxaloacetate + 2 Sodium cation <=> Pyruvate + CO2 + 2 Sodium cation (R12212, EC 7.2.4.2). Catalysed by carboxybiotin decarboxylase: RBH95_08065.
* (S)-Malate <=> Fumarate. (S)-Malate <=> Fumarate + H2O (R01082, EC 4.2.1.2). Catalysed by fumarate hydratase, class II: fumC (RBH95_08550).
* Ethanol <=> Acetaldehyde. Ethanol + NADP+ <=> Acetaldehyde + NADPH + H+ (R00746, EC 1.1.1.2). Catalysed by alcohol dehydrogenase (NADP+): RBH95_09240, RBH95_09290, RBH95_13335.
* Acetaldehyde <=> Acetate. Acetaldehyde + NAD+ + H2O <=> Acetate + NADH + H+ (R00710, EC 1.2.1.3). Catalysed by aldehyde dehydrogenase (NAD+): RBH95_03125.
* Acetaldehyde <=> Acetate. Acetaldehyde + NADP+ + H2O <=> Acetate + NADPH + H+ (R00711, EC 1.2.1.-). Catalysed by aldehyde dehydrogenase: RBH95_08325.
* (R)-S-Lactoylglutathione => (R)-Lactate. (R)-S-Lactoylglutathione + H2O <=> Glutathione + (R)-Lactate (R01736, EC 3.1.2.6). Catalysed by hydroxyacylglutathione hydrolase: RBH95_08250.
* Methylglyoxal => (R)-Lactate. (R)-Lactate <=> Methylglyoxal + H2O (R09796, EC 4.2.1.130). Catalysed by D-lactate dehydratase / protein deglycase: RBH95_11540.

Compounds on the reference map, across all species
Pyruvate; Acetyl-CoA; Acetate; Oxaloacetate; Succinate; Formate; Thiamin diphosphate; Phosphoenolpyruvate; Malonyl-CoA; Acetaldehyde; Fumarate; (S)-Malate; (S)-Lactate; Acetyl phosphate; (R)-Lactate; Acetoacetyl-CoA; (S)-Lactaldehyde; Ethanol; Methylglyoxal; (R)-Lactaldehyde; (R)-2-Hydroxybutane-1,2,4-tricarboxylate; (R)-2-Ethylmalate; alpha-Isopropylmalate; Acetylenedicarboxylate; (R)-S-Lactoylglutathione; 2-Hydroxyethylenedicarboxylate; 2-(alpha-Hydroxyethyl)thiamine diphosphate; Acetyl adenylate; 2-Propylmalate; Enzyme N6-(lipoyl)lysine; Enzyme N6-(dihydrolipoyl)lysine; [Dihydrolipoyllysine-residue acetyltransferase] S-acetyldihydrolipoyllysine

Modules complete in this genome
* Phosphate acetyltransferase-acetate kinase pathway, acetyl-CoA => acetate (M00579)
* CAM (Crassulacean acid metabolism), dark (M00168)
* Pyruvate oxidation, pyruvate => acetyl-CoA (M00307)
* CAM (Crassulacean acid metabolism), light (M00169)

Related pathways
* Glycolysis / Gluconeogenesis; Citrate cycle (TCA cycle); Fatty acid biosynthesis; Alanine, aspartate and glutamate metabolism; Glycine, serine and threonine metabolism; Valine, leucine and isoleucine biosynthesis; Lysine biosynthesis; Glyoxylate and dicarboxylate metabolism; Propanoate metabolism; Butanoate metabolism; Nicotinate and nicotinamide metabolism
